Lipid metabolism > fatty acid biosynthesis > endoplasmic reticulum-localized fatty acid elongase (FAE) system > fatty acid elongation complex > condensing enzyme activities > condensing enzyme (ELO)
Chenopodium quinoa, MapMan bin assignment (PLAZA 5.0)

Identifier: 5.1.6.1.4.2
Parent bin: Lipid metabolism > fatty acid biosynthesis > endoplasmic reticulum-localized fatty acid elongase (FAE) system > fatty acid elongation complex > condensing enzyme activities

Genes assigned to this bin (2):
- AUR62008021
- LOC110702533 (putative elongation of fatty acids protein DDB_G0272012)
